EMBL GEMs Mycobacterium elephantis Lipa: genome-scale metabolic model of Mycobacterium elephantis Lipa
Built automatically with CarveMe from the RefSeq genome (Machado et al. 2018, PMID 30192979).

The model has 1371 reactions, 995 metabolites and 859 genes. Metabolites by compartment: cytosol 776, extracellular space 113, periplasm 106.
The model file names no subsystems; reactions are grouped by the subsystem or pathway that their identifiers have in BiGG, VMH, KEGG or MetaCyc, so a group may be only a fragment of its pathway.

Subsystems (reactions, genes):
- Exchange and demand reactions: 114, 0
- Cofactor and Prosthetic Group Biosynthesis: 110, 100
- Cell Envelope Biosynthesis: 104, 51
- Nucleotide Salvage Pathway: 93, 55
- Glycerophospholipid metabolism: 87, 21
- Alternate Carbon Metabolism: 77, 76
- Transport, Inner Membrane: 74, 38
- Transport: 62, 51
- Membrane Lipid Metabolism: 42, 38
- Inorganic Ion Transport and Metabolism: 33, 18
- Arginine and proline metabolism: 29, 28
- Transport, extracellular: 29, 20
- Transport, Outer Membrane Porin: 27, 0
- Oxidative Phosphorylation: 25, 55
- Purine and Pyrimidine Biosynthesis: 21, 24
- Methionine Metabolism: 21, 14
- Glycolysis / Gluconeogenesis: 21, 33
- Reactions with no subsystem: 21, 12
- Tyrosine, Tryptophan, and Phenylalanine Metabolism: 20, 19
- Valine, leucine, and isoleucine metabolism: 17, 18
- Threonine and Lysine Metabolism: 14, 18
- Citric Acid Cycle: 12, 19
- Membrane Metabolism: 12, 3
- Folate Metabolism: 12, 13
- Aromatic Compound degradation: 11, 7
- Fatty Acid Metabolism: 11, 9
- Pyruvate metabolism: 10, 12
- Nitrogen metabolism: 10, 11
- Histidine metabolism: 10, 12
- Glycine and Serine Metabolism: 10, 12
- Pentose phosphate pathway: 10, 12
- Cysteine Metabolism: 9, 15
- Carbohydrates and related molecules: 9, 4
- Alanine and Aspartate Metabolism: 8, 10
- Redox Metabolism: 8, 10
- Anaplerotic Reactions: 8, 9
- Vitamins and Cofactor Biosynthesis: 7, 4
- Lysine metabolism: 6, 7
- Fatty acid activation: 6, 7
- Glutamate metabolism: 6, 10
- Lipids: 5, 5
- Valine, leucine and isoleucine degradation: 5, 4
- Galactose metabolism: 4, 2
- Murein Recycling: 4, 6
- TCA cycle: 4, 5
- Sulfur metabolism: 4, 4
- Methylglyoxal Metabolism: 4, 7
- Other Amino Acid Metabolism: 4, 3
- Glycine, serine and threonine metabolism: 4, 2
- Putative Transporters: 4, 0
- Polyprenyl Metabolism: 4, 1
- Fatty Acid Degradation: 3, 9
- Propanoate metabolism: 3, 14
- Nucleotide Metabolism: 3, 3
- Glycerolipid metabolism: 3, 4
- Pyrimidine metabolism: 3, 2
- Membrane bioenergetics: 3, 2
- Glyoxylate and dicarboxylate metabolism: 3, 5
- Transport, Outer Membrane: 3, 0
- Glycine, serine, alanine, and threonine metabolism: 3, 2
- Energy Metabolism: 3, 3
- Murein Biosynthesis: 3, 3
- Nucleotides and nucleic acids: 2, 0
- Purine synthesis: 2, 1
- Amino Acid Metabolism: 2, 3
- Butanoate metabolism: 2, 3
- Secondary transporters: 2, 0
- Riboflavin metabolism: 2, 3
- Wood Ljungadhl Pathway: 2, 2
- Phosphate and sulfur: 2, 1
- Glyoxylate Metabolism: 2, 1
- Glutathione metabolism: 2, 1
- Channel-type facilitator: 2, 5
- Fructose and mannose metabolism: 2, 2
- Sugar Metabolism: 2, 2
- NAD Metabolism: 2, 1
- Biomass and maintenance functions: 2, 3
- Gluconeogenesis: 2, 5
- Respiration: 2, 2
- Amino acids and related molecules: 2, 1
- Cofactor Metabolism: 2, 2
- Benzoate degradation: 1, 2
- Urea cycle and metabolism of amino groups: 1, 1
- Aminosugars metabolism: 1, 1
- Transport of unknown mechanism: 1, 0
- Thiamine metabolism: 1, 1
- IMP Biosynthesis: 1, 3
- Ubiquinone Biosynthesis: 1, 1
- Starch metabolism: 1, 1
- Alternate Carbon and Nitrogen source, Amines and Polyamines Metabolism: 1, 1
- Methanogenesis: 1, 3
- Folate biosynthesis: 1, 0
- UTP/CTP de novo Synthesis: 1, 1
- Photosynthesis: 1, 0
- Respiratory chain: 1, 2
- One carbon pool by folate: 1, 1
- Glycogen Metabolism: 1, 1
- Calvin cycle/Pentose phosphate pathway: 1, 1
- Tyrosine metabolism: 1, 1
- Central Metabolism: 1, 2
- Starch and sucrose metabolism: 1, 1
- Inositol phosphate metabolism: 1, 1
- 1 2 Propanediol Catabolism: 1, 1
- Inositol Metabolism: 1, 1
- Nicotinate and nicotinamide metabolism: 1, 1
- Purine metabolism: 1, 1
- Other: 1, 0
- Nitrite metabolism: 1, 1
- Photorespiration/Glyoxylate Degredation: 1, 0
- CoA Biosynthesis: 1, 1
- Vitamin B6 metabolism: 1, 1
- Pyridoxine Metabolism: 1, 1
- Nucleotides: 1, 2
- Oxidoreduction of electron transfer metabolites: 1, 1
- Lipopolysaccharide biosynthesis: 1, 1
- Cofactor and Prosthetic Group Metabolism: 1, 3
- Tryptophan metabolism: 1, 2
- UREA CYCLE: 1, 3
- Aromatic Compounds Degradation, Toluene Pathway: 1, 2

Biomass reaction Biomass reaction: 0.000215957 10-Formyltetrahydrofolate + 0.497466 L-Alanine + 0.000215957 S-Adenosyl-L-methionine + 0.286451 L-Arginine + 0.233442 L-Asparagine + 0.233442 L-Aspartate + 52.4155 ATP + 0.00504062 Calcium + 0.00504062 Chloride + 0.000557809 Coenzyme A + 9.68419e-05 Co2+ + 0.129292 CTP + 0.000686609 Cu2+ + 0.0886878 L-Cysteine + 0.0253397 DATP + 0.0261638 DCTP + 0.0261638 DGTP + 0.0253397 DTTP + 0.000215957 Flavin adenine dinucleotide oxidized + 0.00650293 Fe2+ + 0.00756142 Fe3+ + 0.254849 L-Glutamine + 0.254849 L-Glutamate + 0.59329 Glycine + 0.208303 GTP + 47.0666 H2O + 0.0917461 L-Histidine + 0.281354 L-Isoleucine + 0.189029 Potassium + 0.436303 L-Leucine + 0.332324 L-Lysine + 0.148832 L-Methionine + 0.00840103 Magnesium + 0.000215957 5,10-Methylenetetrahydrofolate + 0.000669178 Mn2+ + 9.68419e-05 Menaquinol 8 + 0.00177318 Nicotinamide adenine dinucleotide + 0.000432883 Nicotinamide adenine dinucleotide phosphate + 0.179414 L-Phenylalanine + 0.214074 L-Proline + 0.000215957 Pyridoxal 5'-phosphate + 0.000215957 Riboflavin + 0.208977 L-Serine + 0.004201 Sulfate + 0.000215957 5,6,7,8-Tetrahydrofolate + 0.000215957 Thiamine diphosphate + 0.245675 L-Threonine + 0.0550478 L-Tryptophan + 0.133541 L-Tyrosine + 0.0968419 Undecaprenyl-diphospho-N-acetylmuramoyl-(N-acetylglucosamine)-L-ala-D-glu-meso-2,6-diaminopimeloyl-D-ala-D-ala + 0.139553 UTP + 0.409798 L-Valine + 0.000330231 Zinc => 52.2462 ADP + 52.2462 H+ + 52.242 Phosphate + 0.749462 Diphosphate